EMBL GEMs Prosthecomicrobium hirschii 16: Aromatic Compounds Degradation, B Ketoadipate pathway
Organism: Prosthecomicrobium hirschii 16
8 reactions and 10 genes.
The model file names no subsystems; reactions are grouped by the subsystem or pathway that their identifiers have in BiGG, VMH, KEGG or MetaCyc, so a group may be only a fragment of its pathway.

- 4-Hydroxybenzoate + H+ + NADPH + O2 => H2O + NADP+ + 3,4-Dihydroxybenzoate in the cytosol. 4 hydroxybenzoate NADPHoxygen oxidoreductase  3 hydroxylating (EC 1.14.13.33), encoded by WP_054359200.1.
- O2 + 3,4-Dihydroxybenzoate => 2 H+ + Cis,cis-Butadiene-1,2,4-tricarboxylate in the cytosol. Protocatechuate 3 4 dioxygenase (EC 1.13.11.3), encoded by WP_054359090.1 and WP_054359091.1.
- H+ + Cis,cis-Butadiene-1,2,4-tricarboxylate => 4-Carboxymuconolactone in the cytosol. MUCCY kt (EC 5.5.1.2), encoded by WP_083463979.1.
- H+ + 4-Carboxymuconolactone => CO2 + 5-Oxo-4,5-dihydrofuran-2-acetate in the cytosol. 4CMLCL kt (EC 4.1.1.44), encoded by WP_054361160.1.
- H2O + 5-Oxo-4,5-dihydrofuran-2-acetate => H+ + 3-Oxoadipate in the cytosol. 3-oxoadipate enol-lactone hydrolase (EC 3.1.1.24), encoded by WP_054357976.1 or WP_083463877.1.
- Succinyl-CoA + 3-Oxoadipate => 3-Oxoadipyl-CoA + Succinate in the cytosol. 3-oxoadipate CoA-transferase (EC 2.8.3.6), no gene assigned.
- 3-Dehydroshikimate => H2O + 3,4-Dihydroxybenzoate in the cytosol. Dehydroshikimate dehydratase (EC 4.2.1.118), encoded by WP_054359087.1.
- H+ + NADH + O2 + Vanillate => Formaldehyde + H2O + NAD+ + 3,4-Dihydroxybenzoate in the cytosol. Vanillateoxygen oxidoreductase  demethylating (EC 1.14.13.82), encoded by WP_054359103.1 and WP_054362344.1.

Genes: WP_054361160.1, WP_054359200.1, WP_054359087.1, WP_083463979.1, WP_054357976.1, WP_083463877.1, WP_054359090.1, WP_054359091.1, WP_054359103.1, WP_054362344.1